Fe-Mo cofactor biosynthesis in Methanocaldococcus villosus KIN24-T80

Class: Cofactor biosynthesis. Proteins placed by automatic annotation (unreviewed entries).

Other members. Genes: J422_01388 (N6VZV3)
